A KEGG organism pathway
Organism: Mandrillus leucophaeus (drill) (Eukaryotes > Animals > Mammals > Primates)
Genes are placed on KEGG's reference pathway by orthology. The organism may not use every step.

## Interactions and regulation (reference wiring, genes placed by orthology)
  Key: -> activation, -| inhibition, => induced expression, =| repressed expression, --- binding, -+- dissociation, ..> indirect effect, -/- lost interaction, ... state change.
  TLR3 -> TICAM1
  TICAM1 -> TRAF3
  TRAF3 -> the complex of TBK1 + IKBKE
  the complex of TBK1 + IKBKE -> IRF7; IRF3 (phosphorylation)
  IRF7 -> IRF7; the complex of IRF7 + IRF3 (indirect effect)
  IRF7 => IFNA8 group (IFNA8, IFNA2, IFNA6, 105533798 [IFNA], 105537892 [IFNA], 105537894 [IFNA])
  the complex of IRF7 + IRF3 -> EP300/CREBBP
  EP300/CREBBP => IFNB1
  IRF3 -> IRF3 (indirect effect)
  IRF3 -> EP300/CREBBP
  IFNB1 group (IFNB1, IFNA8, IFNA2, IFNA6, 105533798 [IFNA], 105537892 [IFNA], 105537894 [IFNA]) -> IFNAR1/IFNAR2/105546382 [IFNAR1]
  IFNAR1/IFNAR2/105546382 [IFNAR1] -> JAK1; TYK2
  JAK1 -> the complex of STAT2 + STAT1
  the complex of STAT2 + STAT1 --- IRF9
  IRF9 => IRF7; EIF2AK2
  TYK2 -> the complex of STAT2 + STAT1
  FAS -> 105544509 [FADD]/105544531 [FADD]
  105544509 [FADD]/105544531 [FADD] -> CASP8
  CASP8 -> BID
  BID -> BAX; BAK1
  BAK1 -> 105533249 [CYC] group (105533249 [CYC], 105549520 [CYC], 105553485 [CYC], 105553918 [CYC]) (indirect effect)
  105533249 [CYC] group -> BAX (indirect effect)
  105533249 [CYC] group -> CASP9
  CASP9 -> CASP3/105552669 [CASP3]
  MAPK11 group (MAPK11, MAPK12, MAPK14, MAPK13) --- MAP2K6; MAPKAPK2
  MAPKAPK2 -| ZFP36 (phosphorylation)
  ZFP36 -> IL6; CSF2 (indirect effect)
  MAP2K6 --- MAPKAPK2
  MAPK11 group -> MAPKAPK2 (phosphorylation)
  TNFRSF1A -> TRADD
  TRADD -> TRAF2
  TRAF2 -> CHUK/IKBKB/IKBKG
  CHUK/IKBKB/IKBKG phosphorylates NFKBIA
  NFKB1/RELA -+- NFKBIA
  the complex of ATG14 + PIK3C3 + BECN2/BECN1 -> MAP1LC3B/MAP1LC3A/MAP1LC3C
  ATG3 -> MAP1LC3B/MAP1LC3A/MAP1LC3C
  TP53 => CDKN1A
  CDKN1A -| CDK4/CDK6
  CDK4/CDK6 phosphorylates RB1
  RB1 -+- E2F1/E2F2/E2F3
  GNB1 group (GNB1, GNB2, GNB3, GNB4, GNB5, GNG2, GNG3, GNG12, GNGT1, GNGT2, 105550079 [GNG12]) -> PIK3CG/PIK3R6/PIK3R5; HRAS/KRAS/NRAS
  HRAS/KRAS/NRAS -> RAF1
  RAF1 -> MAP2K1/MAP2K2 (phosphorylation)
  MAP2K1/MAP2K2 -> MAPK3/MAPK1 (phosphorylation)
  MAPK3/MAPK1 -> HIF1A; FOS/JUN (phosphorylation)
  HIF1A => VEGFA; FGF2
  FOS/JUN => PDGFB; VEGFA; ANGPT2; FGF2
  PIK3CG/PIK3R6/PIK3R5 -> PREX1 (indirect effect)
  PREX1 -> RAC1/105546567 [RAC1]
  RAC1/105546567 [RAC1] -> MAPK9/MAPK8/MAPK10 (indirect effect)
  MAPK9/MAPK8/MAPK10 -> NFKB1/RELA
  NFKB1/RELA => IL6; CXCL8; FGF2
  SYK -> HRAS/KRAS/NRAS; PIK3CA group (PIK3CA, PIK3CD, PIK3CB, PIK3R3, PIK3R1, PIK3R2); PLCG2
  PIK3CA group -> Phosphatidylinositol-3,4,5-trisphosphate
  Phosphatidylinositol-3,4,5-trisphosphate -> AKT3/AKT1/AKT2
  AKT3/AKT1/AKT2 -> MTOR (indirect effect)
  AKT3/AKT1/AKT2 -> CHUK/IKBKB/IKBKG (phosphorylation)
  NFKBIA -+- NFKB1/RELA
  PLCG2 -> D-myo-Inositol 1,4,5-trisphosphate; Diacylglycerol
  D-myo-Inositol 1,4,5-trisphosphate -> ITPR1/ITPR2/ITPR3
  ITPR1/ITPR2/ITPR3 -> Calcium cation
  Calcium cation -> CALM2 group (CALM2, CALML4, CALM3, CALM1, CALML3, CALML5, CALML6)
  CALM2 group --- PPP3CA group (PPP3CA, PPP3CC, PPP3CB, PPP3R2)
  PPP3CA group -> NFATC1 group (NFATC1, NFATC2, NFATC3, NFATC4) (dephosphorylation)
  NFATC1 group => RCAN1; FGF2
  PLCG1 -> D-myo-Inositol 1,4,5-trisphosphate; Diacylglycerol
  MAP2K4/MAP2K7 -> MAPK9/MAPK8/MAPK10
  MAPK9/MAPK8/MAPK10 -> FOS/JUN (phosphorylation)
  IL6ST -> JAK2
  JAK2 -> STAT3
  GSK3B -| CTNNB1 (phosphorylation)
  CTNNB1 -> TCF7 group (TCF7, TCF7L1, TCF7L2, LEF1)
  TCF7 group => JUN; CREB1; CCND1; MYC

## Genes
  PIK3C3 (105528857): phosphatidylinositol 3-kinase catalytic subunit type 3 isoform X1 [K00914; EC 2.7.1.137]
  PIK3CA (105539923): phosphatidylinositol 4,5-bisphosphate 3-kinase catalytic subunit alpha isoform [K00922; EC 2.7.1.153]
  PIK3CD (105549588): phosphatidylinositol 4,5-bisphosphate 3-kinase catalytic subunit delta isoform [K00922; EC 2.7.1.153]
  PIK3CB (105552763): phosphatidylinositol 4,5-bisphosphate 3-kinase catalytic subunit beta isoform [K00922; EC 2.7.1.153]
  PLCG1 (105535768): 1-phosphatidylinositol 4,5-bisphosphate phosphodiesterase gamma-1 isoform X1 [K01116; EC 3.1.4.11]
  CDK4 (105545589): cyclin-dependent kinase 4 isoform X1 [K02089; EC 2.7.11.22]
  CDK6 (105552568): cyclin-dependent kinase 6 [K02091; EC 2.7.11.22]
  CTNNB1 (105542652): catenin beta-1 isoform X1 [K02105]
  BAX (105539167): apoptosis regulator BAX isoform X1 [K02159]
  CALM2 (105528838): calmodulin isoform X1 [K02183]
  CALML4 (105530955): LOW QUALITY PROTEIN: calmodulin-like protein 4 [K02183]
  CALM3 (105531569): calmodulin isoform X1 [K02183]
  CALM1 (105535291): calmodulin isoform X1 [K02183]
  CALML3 (105535727): calmodulin-like protein 3 [K02183]
  CALML5 (105535728): calmodulin-like protein 5 [K02183]
  CALML6 (105544662): calmodulin-like protein 6 isoform X1 [K02183]
  105552669: caspase 3 [K02187; EC 3.4.22.56]
  CASP3 (105553959): caspase-3 [K02187; EC 3.4.22.56]
  105544509: FAS-associated death domain protein [K02373]
  105544531: FAS-associated death domain protein [K02373]
  NFKB1 (105548314): nuclear factor NF-kappa-B p105 subunit isoform X1 [K02580]
  TCF7 (105531321): transcription factor 7 isoform X1 [K02620]
  PIK3R3 (105531763): phosphatidylinositol 3-kinase regulatory subunit gamma isoform X1 [K02649]
  PIK3R1 (105543389): phosphatidylinositol 3-kinase regulatory subunit alpha isoform X1 [K02649]
  PIK3R2 (105547376): phosphatidylinositol 3-kinase regulatory subunit beta [K02649]
  HRAS (105549333): GTPase HRas isoform X1 [K02833]
  105531859: ubiquitin-like [K02927]
  105535607: ubiquitin-60S ribosomal protein L40-like [K02927]
  UBA52 (105547071): ubiquitin-60S ribosomal protein L40 isoform X1 [K02927]
  105536598: ubiquitin-40S ribosomal protein S27a [K02977]
  RPS27A (105551330): ubiquitin-40S ribosomal protein S27a [K02977]
  GSK3B (105544615): glycogen synthase kinase-3 beta isoform X1 [K03083; EC 2.7.11.26]
  TNFRSF1A (105541778): tumor necrosis factor receptor superfamily member 1A [K03158]
  TRADD (105551442): tumor necrosis factor receptor type 1-associated DEATH domain protein [K03171]
  TRAF2 (105543266): TNF receptor-associated factor 2 [K03173; EC 2.3.2.27]
  TRAF3 (105547858): TNF receptor-associated factor 3 isoform X1 [K03174]
  C3 (105530124): complement C3 [K03990]
  CCR1 (105540432): C-C chemokine receptor type 1 [K04176]
  CCR3 (105540431): C-C chemokine receptor type 3 [K04178]
  CCR4 (105554502): C-C chemokine receptor type 4 [K04179]
  CCR5 (105540428): C-C chemokine receptor type 5 [K04180]
  CCR8 (105553410): C-C chemokine receptor type 8 [K04183]
  105550079: guanine nucleotide-binding protein G(I)/G(S)/G(O) subunit gamma-7-like [K04347]
  GNG12 (105550105): guanine nucleotide-binding protein G(I)/G(S)/G(O) subunit gamma-12 [K04347]
  PPP3CA (105529928): serine/threonine-protein phosphatase 2B catalytic subunit alpha isoform isoform X1 [K04348; EC 3.1.3.16]
  PPP3CC (105531014): serine/threonine-protein phosphatase 2B catalytic subunit gamma isoform isoform X1 [K04348; EC 3.1.3.16]
  PPP3CB (105547498): serine/threonine-protein phosphatase 2B catalytic subunit beta isoform isoform X1 [K04348; EC 3.1.3.16]
  RAF1 (105542175): RAF proto-oncogene serine/threonine-protein kinase isoform X1 [K04366; EC 2.7.11.1]
  MAP2K1 (105530797): dual specificity mitogen-activated protein kinase kinase 1 [K04368; EC 2.7.12.2]
  MAP2K2 (105530027): dual specificity mitogen-activated protein kinase kinase 2 [K04369; EC 2.7.12.2]
  MAPK3 (105541405): mitogen-activated protein kinase 3 isoform X1 [K04371; EC 2.7.11.24]
  MAPK1 (105544764): mitogen-activated protein kinase 1 [K04371; EC 2.7.11.24]
  MYC (105537628): myc proto-oncogene protein [K04377]
  FOS (105540805): proto-oncogene c-Fos isoform X1 [K04379]
  FAS (105552455): tumor necrosis factor receptor superfamily member 6 isoform X1 [K04390]
  105546567: ras-related protein Rac1-like [K04392]
  RAC1 (105551438): ras-related C3 botulinum toxin substrate 1 [K04392]
  CASP8 (105535422): caspase-8 isoform X1 [K04398; EC 3.4.22.61]
  CASP9 (105549432): caspase-9 isoform X1 [K04399; EC 3.4.22.62]
  MAP2K4 (105528792): dual specificity mitogen-activated protein kinase kinase 4 isoform X1 [K04430; EC 2.7.12.2]
  MAP2K7 (105541149): dual specificity mitogen-activated protein kinase kinase 7 [K04431; EC 2.7.12.2]
  MAP2K6 (105544191): dual specificity mitogen-activated protein kinase kinase 6 [K04433; EC 2.7.12.2]
  MAPK9 (105537274): mitogen-activated protein kinase 9 isoform X1 [K04440; EC 2.7.11.24]
  MAPK8 (105547365): mitogen-activated protein kinase 8 [K04440; EC 2.7.11.24]
  MAPK10 (105554734): mitogen-activated protein kinase 10 isoform X1 [K04440; EC 2.7.11.24]
  MAPK11 (105543603): mitogen-activated protein kinase 11 [K04441; EC 2.7.11.24]
  MAPK12 (105543619): mitogen-activated protein kinase 12 [K04441; EC 2.7.11.24]
  MAPK14 (105544221): mitogen-activated protein kinase 14 isoform X1 [K04441; EC 2.7.11.24]
  MAPK13 (105544400): mitogen-activated protein kinase 13 [K04441; EC 2.7.11.24]
  MAPKAPK2 (105554633): MAP kinase-activated protein kinase 2 [K04443; EC 2.7.11.1]
  NFATC1 (105536518): nuclear factor of activated T-cells, cytoplasmic 1 [K04446]
  JAK2 (105545438): tyrosine-protein kinase JAK2 isoform X1 [K04447; EC 2.7.10.2]
  JUN (105534921): transcription factor AP-1 [K04448]
  TP53 (105549866): cellular tumor antigen p53 isoform X1 [K04451]
  AKT3 (105540494): RAC-gamma serine/threonine-protein kinase isoform X1 [K04456; EC 2.7.11.1]
  AKT1 (105541755): RAC-alpha serine/threonine-protein kinase [K04456; EC 2.7.11.1]
  AKT2 (105542359): RAC-beta serine/threonine-protein kinase [K04456; EC 2.7.11.1]
  CHUK (105537745): inhibitor of nuclear factor kappa-B kinase subunit alpha [K04467; EC 2.7.11.10]
  TCF7L1 (105528862): transcription factor 7-like 1 [K04490]
  TCF7L2 (105530146): transcription factor 7-like 2 isoform X1 [K04491]
  LEF1 (105546575): lymphoid enhancer-binding factor 1 isoform X1 [K04492]
  EP300 (105538831): histone acetyltransferase p300 isoform X1 [K04498; EC 2.3.1.48]
  CREBBP (105541509): CREB-binding protein [K04498; EC 2.3.1.48]
  CCND1 (105544506): G1/S-specific cyclin-D1 [K04503]
  GNB1 (105544663): guanine nucleotide-binding protein G(I)/G(S)/G(T) subunit beta-1 isoform X1 [K04536]
  GNB2 (105543670): guanine nucleotide-binding protein G(I)/G(S)/G(T) subunit beta-2 [K04537]
  GNB4 (105539926): guanine nucleotide-binding protein subunit beta-4 [K04538]
  GNB5 (105544043): LOW QUALITY PROTEIN: guanine nucleotide-binding protein subunit beta-5 [K04539]
  GNG3 (105549051): guanine nucleotide-binding protein G(I)/G(S)/G(O) subunit gamma-3 [K04540]
  GNGT1 (105535557): guanine nucleotide-binding protein G(T) subunit gamma-T1 [K04548]
  GNGT2 (105553288): guanine nucleotide-binding protein G(I)/G(S)/G(O) subunit gamma-T2 [K04549]
  STAT3 (105552958): signal transducer and activator of transcription 3 [K04692]
  IRF9 (105532728): interferon regulatory factor 9 [K04693]
  BID (105542917): BH3-interacting domain death agonist isoform X1 [K04726]
  NFKBIA (105550156): NF-kappa-B inhibitor alpha isoform X1 [K04734]
  RELA (105528449): transcription factor p65 isoform X1 [K04735]
  ITPR1 (105528641): inositol 1,4,5-trisphosphate receptor type 1 [K04958]
  ITPR2 (105555461): inositol 1,4,5-trisphosphate receptor type 2 [K04959]
  ITPR3 (105544182): inositol 1,4,5-trisphosphate receptor type 3 isoform X1 [K04960]
  IL6ST (105551494): interleukin-6 receptor subunit beta [K05060]
  105546382: interferon receptor 1 [K05130]
  IFNAR1 (105553144): interferon alpha/beta receptor 1 [K05130]
  IFNAR2 (105546376): interferon alpha/beta receptor 2 [K05131]
  IFNGR1 (105538544): interferon gamma receptor 1 [K05132]
  TLR3 (105540245): toll-like receptor 3 [K05401]
  IL6 (105534984): interleukin-6 isoform X1 [K05405]
  TBK1 (105534224): serine/threonine-protein kinase TBK1 [K05410; EC 2.7.11.10]
  IRF3 (105528977): interferon regulatory factor 3 isoform X1 [K05411]
  CD86 (105533201): T-lymphocyte activation antigen CD86 isoform X1 [K05413]
  105533798: interferon alpha [K05414]
  IFNA8 (105533799): interferon alpha-8 [K05414]
  IFNA2 (105533800): interferon alpha-2 [K05414]
  IFNA6 (105537891): interferon alpha-6 [K05414]
  105537892: interferon alpha [K05414]
  105537894: interferon alpha [K05414]
  IFNB1 (105545746): interferon beta [K05415]
  CSF2 (105531357): granulocyte-macrophage colony-stimulating factor [K05427]
  VEGFA (105544346): vascular endothelial growth factor A isoform X1 [K05448]
  ANGPT2 (105550706): angiopoietin-2 isoform X1 [K05466]
  SRC (105535793): proto-oncogene tyrosine-protein kinase Src [K05704; EC 2.7.10.2]
  TICAM1 (105530039): TIR domain-containing adapter molecule 1 [K05842]
  LYN (105552072): tyrosine-protein kinase Lyn [K05854; EC 2.7.10.2]
  SYK (105547549): tyrosine-protein kinase SYK [K05855; EC 2.7.10.2]
  PLCG2 (105546817): 1-phosphatidylinositol 4,5-bisphosphate phosphodiesterase gamma-2 [K05859; EC 3.1.4.11]
  CREB1 (105549382): cyclic AMP-responsive element-binding protein 1 isoform X1 [K05870]
  PPP3R2 (105546762): calcineurin subunit B type 2 [K06268]
  ICAM1 (105549786): intercellular adhesion molecule 1 isoform X1 [K06490]
  RB1 (105552849): retinoblastoma-associated protein [K06618]
  E2F3 (105552485): transcription factor E2F3 [K06620]
  CDKN1A (105544234): LOW QUALITY PROTEIN: cyclin-dependent kinase inhibitor 1 [K06625]
  105533269: class I histocompatibility antigen, Gogo-OKO alpha chain [K06751]
  105533649: LOW QUALITY PROTEIN: HLA class I histocompatibility antigen, A-30 alpha chain-like [K06751]
  105533654: LOW QUALITY PROTEIN: HLA class I histocompatibility antigen, A-30 alpha chain-like [K06751]
  105535298: mamu class I histocompatibility antigen, alpha chain F isoform X1 [K06751]
  105536048: HLA class I histocompatibility antigen, B-14 alpha chain isoform X1 [K06751]
  105540194: LOW QUALITY PROTEIN: HLA class I histocompatibility antigen, B-67 alpha chain-like [K06751]
  105541160: LOW QUALITY PROTEIN: HLA class I histocompatibility antigen, A-11 alpha chain-like [K06751]
  105550871: HLA class I histocompatibility antigen, B-14 alpha chain-like [K06751]
  105550892: LOW QUALITY PROTEIN: uncharacterized protein LOC105550892 [K06751]
  105553110: LOW QUALITY PROTEIN: patr class I histocompatibility antigen, alpha chain E [K06751]
  105554853: patr class I histocompatibility antigen, A-126 alpha chain-like isoform X1 [K06751]
  MTOR (105551388): serine/threonine-protein kinase mTOR [K07203; EC 2.7.11.1]
  IKBKB (105554929): inhibitor of nuclear factor kappa-B kinase subunit beta [K07209; EC 2.7.11.10]
  IKBKG (105534277): LOW QUALITY PROTEIN: NF-kappa-B essential modulator [K07210]
  IKBKE (105554628): inhibitor of nuclear factor kappa-B kinase subunit epsilon [K07211; EC 2.7.11.10]
  GNB3 (105541805): guanine nucleotide-binding protein G(I)/G(S)/G(T) subunit beta-3 isoform X1 [K07825]
  GNG2 (105553607): guanine nucleotide-binding protein G(I)/G(S)/G(O) subunit gamma-2 isoform X1 [K07826]
  KRAS (105550009): GTPase KRas [K07827]
  NRAS (105554356): GTPase NRas isoform X1 [K07828]
  MICB (105554151): MHC class I-related protein [K07985]
  HIF1A (105538454): hypoxia-inducible factor 1 alpha [K08268]
  BECN2 (105546749): beclin-2 [K08334]
  BECN1 (105552939): beclin-1 [K08334]
  ATG3 (105534399): ubiquitin-like-conjugating enzyme ATG3 [K08343]
  105533249: cytochrome c-like [K08738]
  105549520: cytochrome c-like [K08738]
  105553485: cytochrome c [K08738]
  105553918: cytochrome c-like [K08738]
  UBB (105535988): polyubiquitin-B isoform X1 [K08770]
  HCK (105539484): tyrosine-protein kinase HCK [K08893; EC 2.7.10.2]
  E2F2 (105538086): transcription factor E2F2 [K09389]
  IRF7 (105549339): interferon regulatory factor 7 isoform X1 [K09447]
  CXCL8 (105531135): interleukin-8 isoform X1 [K10030]
  CLEC2B (105541994): C-type lectin domain family 2 member B [K10071]
  MAP1LC3B (105533812): microtubule-associated proteins 1A/1B light chain 3B [K10435]
  MAP1LC3A (105533867): microtubule-associated proteins 1A/1B light chain 3A [K10435]
  MAP1LC3C (105546751): microtubule-associated proteins 1A/1B light chain 3C [K10435]
  JAK1 (105543512): tyrosine-protein kinase JAK1 [K11217; EC 2.7.10.2]
  TYK2 (105549798): non-receptor tyrosine-protein kinase TYK2 isoform X1 [K11219; EC 2.7.10.2]
  STAT1 (105535217): signal transducer and activator of transcription 1-alpha/beta isoform X1 [K11220]
  STAT2 (105529948): signal transducer and activator of transcription 2 isoform X1 [K11221]
  PTGS2 (105553184): prostaglandin G/H synthase 2 [K11987; EC 1.14.99.1]
  PREX1 (105550493): phosphatidylinositol-3,4,5-trisphosphate-dependent Rac exchanger 1 protein [K12365]
  BAK1 (105544178): bcl-2 homologous antagonist/killer isoform X1 [K14021]
  ZFP36 (105534608): tristetraprolin [K15308]
  EIF2AK2 (105530227): interferon-induced, double-stranded RNA-activated protein kinase isoform X1 [K16195; EC 2.7.11.1]
  NFATC2 (105538293): nuclear factor of activated T-cells, cytoplasmic 2 [K17332]
  NFATC3 (105552369): nuclear factor of activated T-cells, cytoplasmic 3 [K17333]
  NFATC4 (105532740): nuclear factor of activated T-cells, cytoplasmic 4 [K17334]
  PDGFB (105538858): platelet-derived growth factor subunit B [K17386]
  E2F1 (105528432): transcription factor E2F1 [K17454]
  ATG14 (105553640): beclin 1-associated autophagy-related key regulator [K17889]
  RCAN1 (105553165): calcipressin-1 [K17901]
  FGF2 (105538400): fibroblast growth factor 2 [K18497]
  PIK3CG (105544111): phosphatidylinositol 4,5-bisphosphate 3-kinase catalytic subunit gamma isoform [K21289; EC 2.7.1.153]
  PIK3R6 (105534427): phosphoinositide 3-kinase regulatory subunit 6 isoform X1 [K21290]
  PIK3R5 (105534428): phosphoinositide 3-kinase regulatory subunit 5 [K21290]
  CD200R1 (105534396): cell surface glycoprotein CD200 receptor [K21668]
  CD200R1L (105534397): cell surface glycoprotein CD200 receptor [K21668]

This pathway is Kaposi sarcoma-associated herpesvirus infection - Mandrillus leucophaeus (drill).
KEGG pathway mleu05167
Class: Human Diseases > Infectious disease: viral
